Carbohydrate metabolism > nucleotide sugar biosynthesis > UDP-L-arabinose biosynthesis > UDP-L-arabinose mutase
Davidia involucrata, MapMan bin assignment (PLAZA 5.0)

Identifier: 3.13.7.3
Parent bin: Carbohydrate metabolism > nucleotide sugar biosynthesis > UDP-L-arabinose biosynthesis

Genes assigned to this bin (11):
Dinv02911, Dinv03661, Dinv11673, Dinv17445, Dinv23169, Dinv31028, Dinv31075, Dinv33856, Dinv34046, Dinv34913, Dinv34914
